Transport, Inner Membrane in Anaerobium acetethylicum GluBS11
Subsystem of EMBL GEMs Anaerobium acetethylicum GluBS11, a genome-scale metabolic model of Anaerobium acetethylicum GluBS11. It holds 87 reactions and 58 genes.
The model file names no subsystems; reactions are grouped by the subsystem or pathway that their identifiers have in BiGG, VMH, KEGG or MetaCyc, so a group may be only a fragment of its pathway.

reaction | equation | compartment | EC | gene rule | PMID
1,2 diacylglycerol transport via flipping (periplasm to cytoplasm, n-C14:0) | 1,2-Diacyl-sn-glycerol (ditetradecanoyl, n-C14:0) [periplasm] => 1,2-Diacyl-sn-glycerol (ditetradecanoyl, n-C14:0) [cytosol] | several | - | - | -
1,2 diacylglycerol transport via flipping (periplasm to cytoplasm, n-C16:0) | 1,2-Diacyl-sn-glycerol (dihexadecanoyl, n-C16:0) [periplasm] => 1,2-Diacyl-sn-glycerol (dihexadecanoyl, n-C16:0) [cytosol] | several | - | - | -
1,2 diacylglycerol transport via flipping (periplasm to cytoplasm, n-C18:0) | 1,2-Diacyl-sn-glycerol (dioctadecanoyl, n-C18:0) [periplasm] => 1,2-Diacyl-sn-glycerol (dioctadecanoyl, n-C18:0) [cytosol] | several | - | - | -
2-Acyl-sn-glycero-3-phosphoethanolamine (n-C12:0) transporter via facilitated diffusion (periplasm) | 2-Acyl-sn-glycero-3-phosphoethanolamine (n-C12:0) [periplasm] => 2-Acyl-sn-glycero-3-phosphoethanolamine (n-C12:0) [cytosol] | several | - | - | -
2-Acyl-sn-glycero-3-phosphoethanolamine (n-C14:0) transporter via facilitated diffusion (periplasm) | 2-Acyl-sn-glycero-3-phosphoethanolamine (n-C14:0) [periplasm] => 2-Acyl-sn-glycero-3-phosphoethanolamine (n-C14:0) [cytosol] | several | - | - | -
2-Acyl-sn-glycero-3-phosphoethanolamine (n-C14:1) transporter via facilitated diffusion (periplasm) | 2-Acyl-sn-glycero-3-phosphoethanolamine (n-C14:1) [periplasm] => 2-Acyl-sn-glycero-3-phosphoethanolamine (n-C14:1) [cytosol] | several | - | - | -
2-Acyl-sn-glycero-3-phosphoethanolamine (n-C16:0) transporter via facilitated diffusion (periplasm) | 2-Acyl-sn-glycero-3-phosphoethanolamine (n-C16:0) [periplasm] => 2-Acyl-sn-glycero-3-phosphoethanolamine (n-C16:0) [cytosol] | several | - | - | -
2-Acyl-sn-glycero-3-phosphoethanolamine (n-C16:1) transporter via facilitated diffusion (periplasm) | 2-Acyl-sn-glycero-3-phosphoethanolamine (n-C16:1) [periplasm] => 2-Acyl-sn-glycero-3-phosphoethanolamine (n-C16:1) [cytosol] | several | - | - | -
2-Acyl-sn-glycero-3-phosphoethanolamine (n-C18:0) transporter via facilitated diffusion (periplasm) | 2-Acyl-sn-glycero-3-phosphoethanolamine (n-C18:0) [periplasm] => 2-Acyl-sn-glycero-3-phosphoethanolamine (n-C18:0) [cytosol] | several | - | - | -
2-Acyl-sn-glycero-3-phosphoglycerol (n-C12:0) transporter via facilitated diffusion (periplasm) | 2-Acyl-sn-glycero-3-phosphoglycerol (n-C12:0) [periplasm] => 2-Acyl-sn-glycero-3-phosphoglycerol (n-C12:0) [cytosol] | several | - | - | -
2-Acyl-sn-glycero-3-phosphoglycerol (n-C14:0) transporter via facilitated diffusion (periplasm) | 2-Acyl-sn-glycero-3-phosphoglycerol (n-C14:0) [periplasm] => 2-Acyl-sn-glycero-3-phosphoglycerol (n-C14:0) [cytosol] | several | - | - | -
2-Acyl-sn-glycero-3-phosphoglycerol (n-C14:1) transporter via facilitated diffusion (periplasm) | 2-Acyl-sn-glycero-3-phosphoglycerol (n-C14:1) [periplasm] => 2-Acyl-sn-glycero-3-phosphoglycerol (n-C14:1) [cytosol] | several | - | - | -
2-Acyl-sn-glycero-3-phosphoglycerol (n-C16:0) transporter via facilitated diffusion (periplasm) | 2-Acyl-sn-glycero-3-phosphoglycerol (n-C16:0) [periplasm] => 2-Acyl-sn-glycero-3-phosphoglycerol (n-C16:0) [cytosol] | several | - | - | -
2-Acyl-sn-glycero-3-phosphoglycerol (n-C16:1) transporter via facilitated diffusion (periplasm) | 2-Acyl-sn-glycero-3-phosphoglycerol (n-C16:1) [periplasm] => 2-Acyl-sn-glycero-3-phosphoglycerol (n-C16:1) [cytosol] | several | - | - | -
4 hydroxyphenylacetate transport in via proton symport periplasm | H+ [periplasm] + 4-Hydroxyphenylacetate [periplasm] => H+ [cytosol] + 4-Hydroxyphenylacetate [cytosol] | several | - | WP_091235382.1 | -
N-Acetyl-D-glucosamine transport via PEP:Pyr PTS  (periplasm) | Phosphoenolpyruvate [cytosol] + N-Acetyl-D-glucosamine [periplasm] => N-Acetyl-D-glucosamine 6-phosphate [cytosol] + Pyruvate [cytosol] | several | - | WP_091233305.1 and WP_091233402.1 | -
Adenine transport via proton symport (reversible) (periplasm) | Adenine [periplasm] + H+ [periplasm] <=> Adenine [cytosol] + H+ [cytosol] | several | - | WP_091229680.1 | -
L-arginine transport via ABC system (periplasm) | ATP [cytosol] + H2O [cytosol] + L-Arginine [periplasm] => ADP [cytosol] + L-Arginine [cytosol] + H+ [cytosol] + Phosphate [cytosol] | several | 3.6.3.21 | WP_091231572.1 and WP_091231575.1 | -
L-ascorbate transport via PEP:Pyr PTS (periplasm) | Phosphoenolpyruvate [cytosol] + L-Ascorbate [periplasm] => L-ascorbate-6-phosphate [cytosol] + Pyruvate [cytosol] | several | - | - | -
Arsenite transporter via sodium antiport (periplasm) | Arsenite [cytosol] + Sodium [periplasm] => Sodium [cytosol] + Arsenite [periplasm] | several | - | WP_091235281.1 | -
Butyrate transport via proton symport, reversible (periplasm) | Butyrate (n-C4:0) [periplasm] + H+ [periplasm] <=> Butyrate (n-C4:0) [cytosol] + H+ [cytosol] | several | - | - | -
Benzoate transport in via proton symport (periplasm) | H+ [periplasm] + Benzoate [periplasm] => H+ [cytosol] + Benzoate [cytosol] | several | - | WP_091230133.1 | -
CITt kt | Citrate [periplasm] + H+ [periplasm] => Citrate [cytosol] + H+ [cytosol] | several | - | WP_091235052.1 | -
CO2 transporter via diffusion (periplasm) | CO2 [periplasm] <=> CO2 [cytosol] | several | - | none (spontaneous) | -
L-cysteine export via facilitated transport | L-Cysteine [cytosol] => L-Cysteine [periplasm] | several | - | WP_091234977.1 or WP_091234998.1 | -
2-dehydro-3-deoxy-D-gluconate transport via proton symport, reversible (periplasm) | 2-Dehydro-3-deoxy-D-gluconate [periplasm] + H+ [periplasm] <=> 2-Dehydro-3-deoxy-D-gluconate [cytosol] + H+ [cytosol] | several | - | WP_091234366.1 | -
Ethanol reversible transport via diffusion (periplasm) | Ethanol [periplasm] <=> Ethanol [cytosol] | several | - | none (spontaneous) | -
Iron (II) transport via ABC system (GTP) (periplasm) | GTP [cytosol] + H2O [cytosol] + Fe2+ [periplasm] => Fe2+ [cytosol] + GDP [cytosol] + H+ [cytosol] + Phosphate [cytosol] | several | - | WP_091228869.1 | -
Iron (III) transport via ABC system (GTP) (periplasm) | GTP [cytosol] + H2O [cytosol] + Fe3+ [periplasm] => Fe3+ [cytosol] + GDP [cytosol] + H+ [cytosol] + Phosphate [cytosol] | several | - | WP_091228869.1 | -
Sn-glycerol-3-phosphoglycerol transport via ABC system (periplasm) | ATP [cytosol] + H2O [cytosol] + Glycerophosphoglycerol [periplasm] => ADP [cytosol] + Glycerophosphoglycerol [cytosol] + H+ [cytosol] + Phosphate [cytosol] | several | - | - | -
D-galactose transport via ABC system (periplasm) | ATP [cytosol] + H2O [cytosol] + D-Galactose [periplasm] => ADP [cytosol] + D-Galactose [cytosol] + H+ [cytosol] + Phosphate [cytosol] | several | 3.6.3.17 | WP_091233739.1 and WP_091233742.1 and WP_091233824.1 | -
D-galacturonate transport via proton symport, reversible (periplasm) | D-Galacturonate [periplasm] + H+ [periplasm] <=> D-Galacturonate [cytosol] + H+ [cytosol] | several | - | - | -
D-glucose transport via ABC system (periplasm) | ATP [cytosol] + H2O [cytosol] + D-Glucose [periplasm] => ADP [cytosol] + D-Glucose [cytosol] + H+ [cytosol] + Phosphate [cytosol] | several | 3.6.3.17 | WP_091233739.1 and WP_091233742.1 and WP_091233824.1 | -
D-gluconate transport via proton symport, reversible (periplasm) | D-Gluconate [periplasm] + H+ [periplasm] <=> D-Gluconate [cytosol] + H+ [cytosol] | several | - | WP_091232162.1 or WP_091236782.1 or WP_091236802.1 | -
Glycerol transport via channel (periplasm) | Glycerol [cytosol] <=> Glycerol [periplasm] | several | - | WP_091234980.1 (can also be spontaneous) | -
H2O transport via diffusion (periplasm) | H2O [periplasm] <=> H2O [cytosol] | several | - | none (spontaneous) | -
Hydrogen transport diffusion (periplasm) | H2 [periplasm] <=> H2 [cytosol] | several | - | none (spontaneous) | -
Hexanoate transport via proton symport, reversible (periplasm) | H+ [periplasm] + Hexanoate (n-C6:0) [periplasm] <=> H+ [cytosol] + Hexanoate (n-C6:0) [cytosol] | several | - | - | -
L-histidine transport via ABC system (periplasm) | ATP [cytosol] + H2O [cytosol] + L-Histidine [periplasm] => ADP [cytosol] + H+ [cytosol] + L-Histidine [cytosol] + Phosphate [cytosol] | several | 3.6.3.21 | WP_091231572.1 and WP_091231575.1 | -
ICITt kt | H+ [periplasm] + Isocitrate [periplasm] <=> H+ [cytosol] + Isocitrate [cytosol] | several | - | WP_091235052.1 | -
L-idonate transport via proton symport, reversible (periplasm) | H+ [periplasm] + L-Idonate [periplasm] <=> H+ [cytosol] + L-Idonate [cytosol] | several | 3.6.3 | WP_091236782.1 | -
L-isoleucine transport via ABC system (periplasm) | ATP [cytosol] + H2O [cytosol] + L-Isoleucine [periplasm] => ADP [cytosol] + H+ [cytosol] + L-Isoleucine [cytosol] + Phosphate [cytosol] | several | - | (WP_091230902.1 and WP_091234668.1 and WP_091236807.1 and WP_091236820.1 and WP_091236901.1) or (WP_091230910.1 and WP_091230913.1 and WP_091236899.1 and WP_091236900.1 and WP_091236901.1) | -
L-alanyl-L-glutamate transport in via proton symport (periplasm) | L-alanine-L-glutamate [periplasm] + H+ [periplasm] => L-alanine-L-glutamate [cytosol] + H+ [cytosol] | several | - | - | -
L-leucine transport via ABC system (periplasm) | ATP [cytosol] + H2O [cytosol] + L-Leucine [periplasm] => ADP [cytosol] + H+ [cytosol] + L-Leucine [cytosol] + Phosphate [cytosol] | several | - | (WP_091230908.1 and WP_091230910.1 and WP_091236805.1 and WP_091236807.1) or (WP_091230902.1 and WP_091234668.1 and WP_091236807.1 and WP_091236820.1 and WP_091236901.1) or (WP_091230910.1 and WP_091230913.1 and WP_091236899.1 and WP_091236900.1 and WP_091236901.1) | -
L-lactate reversible transport via proton symport (periplasm) | H+ [periplasm] + L-Lactate [periplasm] <=> H+ [cytosol] + L-Lactate [cytosol] | several | - | WP_091233487.1 | -
L-lysine transport via ABC system (periplasm) | ATP [cytosol] + H2O [cytosol] + L-Lysine [periplasm] => ADP [cytosol] + H+ [cytosol] + L-Lysine [cytosol] + Phosphate [cytosol] | several | 3.6.3.21 | WP_091231572.1 and WP_091231575.1 | -
Melibiose transport in via symport (periplasm) | H+ [periplasm] + Melibiose [periplasm] => H+ [cytosol] + Melibiose [cytosol] | several | - | WP_091232082.1 or WP_091232596.1 or WP_091234028.1 or WP_091236041.1 | -
Methanol reversible transport via diffusion (periplasm) | Methanol [periplasm] <=> Methanol [cytosol] | several | - | none (spontaneous) | -
Manganese (Mn+2) transport in via proton symport (periplasm) | H+ [periplasm] + Mn2+ [periplasm] => H+ [cytosol] + Mn2+ [cytosol] | several | - | WP_091231599.1 | -
Nitrate transport in via proton symport (periplasm) | H+ [periplasm] + Nitrate [periplasm] => H+ [cytosol] + Nitrate [cytosol] | several | - | WP_091237051.1 | -
Oxalate:Formate antiporter (periplasm) | Formate [cytosol] + Oxalate [periplasm] <=> Oxalate [cytosol] + Formate [periplasm] | several | - | - | -
Phenylacetic acid transport via sodium symport MSF | Sodium [periplasm] + Phenylacetic acid [periplasm] <=> Sodium [cytosol] + Phenylacetic acid [cytosol] | several | - | - | -
Phosphatidylethanolamine transport via ABC system (n-C12:0, periplasm) | ATP [cytosol] + H2O [cytosol] + Phosphatidylethanolamine (didodecanoyl, n-C12:0) [cytosol] => ADP [cytosol] + H+ [cytosol] + Phosphate [cytosol] + Phosphatidylethanolamine (didodecanoyl, n-C12:0) [periplasm] | several | - | WP_091229372.1 or WP_091230922.1 | -
Phosphatidylethanolamine transport via ABC system (n-C14:0, periplasm) | ATP [cytosol] + H2O [cytosol] + Phosphatidylethanolamine (ditetradecanoyl, n-C14:0) [cytosol] => ADP [cytosol] + H+ [cytosol] + Phosphate [cytosol] + Phosphatidylethanolamine (ditetradecanoyl, n-C14:0) [periplasm] | several | - | WP_091229372.1 or WP_091230922.1 | -
Phosphatidylethanolamine transport via ABC system (n-C14:1, periplasm) | ATP [cytosol] + H2O [cytosol] + Phosphatidylethanolamine (ditetradec-7-enoyl, n-C14:1) [cytosol] => ADP [cytosol] + H+ [cytosol] + Phosphate [cytosol] + Phosphatidylethanolamine (ditetradec-7-enoyl, n-C14:1) [periplasm] | several | - | WP_091229372.1 or WP_091230922.1 | -
Phosphatidylethanolamine transport via ABC system (n-C16:0, periplasm) | ATP [cytosol] + H2O [cytosol] + Phosphatidylethanolamine (dihexadecanoyl, n-C16:0) [cytosol] => ADP [cytosol] + H+ [cytosol] + Phosphate [cytosol] + Phosphatidylethanolamine (dihexadecanoyl, n-C16:0) [periplasm] | several | - | WP_091229372.1 or WP_091230922.1 | -
Phosphatidylethanolamine transport via ABC system (n-C16:1, periplasm) | ATP [cytosol] + H2O [cytosol] + Phosphatidylethanolamine (dihexadec-9enoyl, n-C16:1) [cytosol] => ADP [cytosol] + H+ [cytosol] + Phosphate [cytosol] + Phosphatidylethanolamine (dihexadec-9enoyl, n-C16:1) [periplasm] | several | - | WP_091229372.1 or WP_091230922.1 | -
Phosphatidylethanolamine transport via ABC system (n-C18:0, periplasm) | ATP [cytosol] + H2O [cytosol] + Phosphatidylethanolamine (dioctadecanoyl, n-C18:0) [cytosol] => ADP [cytosol] + H+ [cytosol] + Phosphate [cytosol] + Phosphatidylethanolamine (dioctadecanoyl, n-C18:0) [periplasm] | several | - | WP_091229372.1 or WP_091230922.1 | -
Phosphatidylglycerol transport via ABC system (n-C12:0, periplasm) | ATP [cytosol] + H2O [cytosol] + Phosphatidylglycerol (didodecanoyl, n-C12:0) [cytosol] => ADP [cytosol] + H+ [cytosol] + Phosphate [cytosol] + Phosphatidylglycerol (didodecanoyl, n-C12:0) [periplasm] | several | - | WP_091229372.1 or WP_091230922.1 | -
Phosphatidylglycerol transport via ABC system (n-C14:0, periplasm) | ATP [cytosol] + H2O [cytosol] + Phosphatidylglycerol (ditetradecanoyl, n-C14:0) [cytosol] => ADP [cytosol] + H+ [cytosol] + Phosphate [cytosol] + Phosphatidylglycerol (ditetradecanoyl, n-C14:0) [periplasm] | several | - | WP_091229372.1 or WP_091230922.1 | -
Phosphatidylglycerol transport via ABC system (n-C14:1, periplasm) | ATP [cytosol] + H2O [cytosol] + Phosphatidylglycerol (ditetradec-7-enoyl, n-C14:1) [cytosol] => ADP [cytosol] + H+ [cytosol] + Phosphate [cytosol] + Phosphatidylglycerol (ditetradec-7-enoyl, n-C14:1) [periplasm] | several | - | WP_091229372.1 or WP_091230922.1 | -
Phosphatidylglycerol transport via ABC system (n-C16:0, periplasm) | ATP [cytosol] + H2O [cytosol] + Phosphatidylglycerol (dihexadecanoyl, n-C16:0) [cytosol] => ADP [cytosol] + H+ [cytosol] + Phosphate [cytosol] + Phosphatidylglycerol (dihexadecanoyl, n-C16:0) [periplasm] | several | - | WP_091229372.1 or WP_091230922.1 | -
Phosphatidylglycerol transport via ABC system (n-C16:1, periplasm) | ATP [cytosol] + H2O [cytosol] + Phosphatidylglycerol (dihexadec-9-enoyl, n-C16:1) [cytosol] => ADP [cytosol] + H+ [cytosol] + Phosphate [cytosol] + Phosphatidylglycerol (dihexadec-9-enoyl, n-C16:1) [periplasm] | several | - | WP_091229372.1 or WP_091230922.1 | -
Phosphatidylglycerol transport via ABC system (n-C18:0, periplasm) | ATP [cytosol] + H2O [cytosol] + Phosphatidylglycerol (dioctadecanoyl, n-C18:0) [cytosol] => ADP [cytosol] + H+ [cytosol] + Phosphate [cytosol] + Phosphatidylglycerol (dioctadecanoyl, n-C18:0) [periplasm] | several | - | WP_091229372.1 or WP_091230922.1 | -
Phosphatidylglycerol transport via ABC system (n-C18:1, periplasm) | ATP [cytosol] + H2O [cytosol] + Phosphatidylglycerol (dioctadec-11-enoyl, n-C18:1) [cytosol] => ADP [cytosol] + H+ [cytosol] + Phosphate [cytosol] + Phosphatidylglycerol (dioctadec-11-enoyl, n-C18:1) [periplasm] | several | - | WP_091229372.1 or WP_091230922.1 | -
Phosphatidylglycerophosphate transport via ABC system (n-C12:0, periplasm) | ATP [cytosol] + H2O [cytosol] + Phosphatidylglycerophosphate (didodecanoyl, n-C12:0) [cytosol] => ADP [cytosol] + H+ [cytosol] + Phosphate [cytosol] + Phosphatidylglycerophosphate (didodecanoyl, n-C12:0) [periplasm] | several | - | WP_091229372.1 or WP_091230922.1 | -
Phosphatidylglycerophosphate transport via ABC system (n-C14:0, periplasm) | ATP [cytosol] + H2O [cytosol] + Phosphatidylglycerophosphate (ditetradecanoyl, n-C14:0) [cytosol] => ADP [cytosol] + H+ [cytosol] + Phosphate [cytosol] + Phosphatidylglycerophosphate (ditetradecanoyl, n-C14:0) [periplasm] | several | - | WP_091229372.1 or WP_091230922.1 | -
Phosphatidylglycerophosphate transport via ABC system (n-C14:1, periplasm) | ATP [cytosol] + H2O [cytosol] + Phosphatidylglycerophosphate (ditetradec-7-enoyl, n-C14:1) [cytosol] => ADP [cytosol] + H+ [cytosol] + Phosphate [cytosol] + Phosphatidylglycerophosphate (ditetradec-7-enoyl, n-C14:1) [periplasm] | several | - | WP_091229372.1 or WP_091230922.1 | -
Phosphatidylglycerophosphate transport via ABC system (n-C16:0, periplasm) | ATP [cytosol] + H2O [cytosol] + Phosphatidylglycerophosphate (dihexadecanoyl, n-C16:0) [cytosol] => ADP [cytosol] + H+ [cytosol] + Phosphate [cytosol] + Phosphatidylglycerophosphate (dihexadecanoyl, n-C16:0) [periplasm] | several | - | WP_091229372.1 or WP_091230922.1 | -
Phosphatidylglycerophosphate transport via ABC system (n-C16:1, periplasm) | ATP [cytosol] + H2O [cytosol] + Phosphatidylglycerophosphate (dihexadec-9-enoyl, n-C16:1) [cytosol] => ADP [cytosol] + H+ [cytosol] + Phosphate [cytosol] + Phosphatidylglycerophosphate (dihexadec-9-enoyl, n-C16:1) [periplasm] | several | - | WP_091229372.1 or WP_091230922.1 | -
Phosphatidylglycerophosphate transport via ABC system (n-C18:0, periplasm) | ATP [cytosol] + H2O [cytosol] + Phosphatidylglycerophosphate (dioctadecanoyl, n-C18:0) [cytosol] => ADP [cytosol] + H+ [cytosol] + Phosphate [cytosol] + Phosphatidylglycerophosphate (dioctadecanoyl, n-C18:0) [periplasm] | several | - | WP_091229372.1 or WP_091230922.1 | -
Phosphatidylglycerophosphate transport via ABC system (n-C18:1, periplasm) | ATP [cytosol] + H2O [cytosol] + Phosphatidylglycerophosphate (dioctadec-11-enoyl, n-C18:1) [cytosol] => ADP [cytosol] + H+ [cytosol] + Phosphate [cytosol] + Phosphatidylglycerophosphate (dioctadec-11-enoyl, n-C18:1) [periplasm] | several | - | WP_091229372.1 or WP_091230922.1 | -
Protoheme transport via ABC system (periplasm) | ATP [cytosol] + H2O [cytosol] + Protoheme [cytosol] => ADP [cytosol] + H+ [cytosol] + Phosphate [cytosol] + Protoheme [periplasm] | several | 3.6.3.41 | WP_091229239.1 and WP_091229240.1 and WP_091232902.1 | -
Na+/Propionate symporter (periplasm) | Sodium [periplasm] + Propionate (n-C3:0) [periplasm] => Sodium [cytosol] + Propionate (n-C3:0) [cytosol] | several | - | WP_091229414.1 | -
Na+/Proline-L symporter (periplasm) | Sodium [periplasm] + L-Proline [periplasm] => Sodium [cytosol] + L-Proline [cytosol] | several | - | WP_091229414.1 | -
Putrescine transport via ABC system (periplasm) | ATP [cytosol] + H2O [cytosol] + Putrescine [periplasm] => ADP [cytosol] + H+ [cytosol] + Phosphate [cytosol] + Putrescine [cytosol] | several | 3.6.3.31 | WP_091236384.1 | -
D-ribose transport via ABC system (periplasm) | ATP [cytosol] + H2O [cytosol] + D-Ribose [periplasm] => ADP [cytosol] + H+ [cytosol] + Phosphate [cytosol] + D-Ribose [cytosol] | several | 3.6.3.17 | WP_091236980.1 or (WP_091232492.1 and WP_091232977.1 and WP_091235168.1 and WP_091236178.1) or (WP_091232492.1 and WP_091233516.1 and WP_091235168.1 and WP_091236178.1) | -
Sucrose transport via PEP:Pyr  (periplasm) | Phosphoenolpyruvate [cytosol] + Sucrose [periplasm] => Pyruvate [cytosol] + Sucrose 6-phosphate [cytosol] | several | - | WP_091235613.1 | -
L-tyrosine reversible transport via proton symport (periplasm) | H+ [periplasm] + L-Tyrosine [periplasm] <=> H+ [cytosol] + L-Tyrosine [cytosol] | several | - | WP_091235585.1 | -
UHBZ1t LPAREN pp RPAREN | H+ [periplasm] + 4-Hydroxybenzoate [periplasm] <=> 4-Hydroxybenzoate [cytosol] + H+ [cytosol] | several | - | WP_091230133.1 | -
Urea transport via facilitate diffusion (periplasm) | Urea [periplasm] <=> Urea [cytosol] | several | - | WP_091234980.1 | -
L-valine transport via ABC system (periplasm) | ATP [cytosol] + H2O [cytosol] + L-Valine [periplasm] => ADP [cytosol] + H+ [cytosol] + Phosphate [cytosol] + L-Valine [cytosol] | several | - | (WP_091230902.1 and WP_091234668.1 and WP_091236807.1 and WP_091236820.1 and WP_091236901.1) or (WP_091230910.1 and WP_091230913.1 and WP_091236899.1 and WP_091236900.1 and WP_091236901.1) | -
D-xylose transport via ABC system (periplasm) | ATP [cytosol] + H2O [cytosol] + D-Xylose [periplasm] => ADP [cytosol] + H+ [cytosol] + Phosphate [cytosol] + D-Xylose [cytosol] | several | - | WP_091230449.1 and WP_091230453.1 and WP_091230456.1 | -
Arsenate reversible transport via symport (periplasm) | H+ [periplasm] + Arsenate [periplasm] <=> Arsenate [cytosol] + H+ [cytosol] | several | - | WP_091230206.1 | -
Arsenate transporter via sodium antiport (periplasm) | Arsenate [cytosol] + Sodium [periplasm] => Sodium [cytosol] + Arsenate [periplasm] | several | - | WP_091235281.1 | -
D-arabinose transport via proton symport (periplasm) | H+ [periplasm] + D Arabinose [periplasm] => H+ [cytosol] + D Arabinose [cytosol] | several | - | - | -
D-arabinose transport via proton antiport (periplasm) | H+ [periplasm] + D Arabinose [cytosol] => H+ [cytosol] + D Arabinose [periplasm] | several | - | WP_091235166.1 | -

Genes: WP_091235382.1, WP_091233305.1, WP_091233402.1, WP_091229680.1, WP_091231572.1, WP_091231575.1, WP_091235281.1, WP_091230206.1, WP_091230133.1, WP_091235052.1, WP_091234977.1, WP_091234998.1, WP_091235166.1, WP_091234366.1, WP_091228869.1, WP_091233739.1, WP_091233742.1, WP_091233824.1, WP_091232162.1, WP_091236782.1, WP_091236802.1, WP_091234980.1, WP_091230902.1, WP_091234668.1, WP_091236807.1, WP_091236820.1, WP_091236901.1, WP_091230910.1, WP_091230913.1, WP_091236899.1, WP_091236900.1, WP_091230908.1, WP_091236805.1, WP_091233487.1, WP_091232082.1, WP_091232596.1, WP_091234028.1, WP_091236041.1, WP_091231599.1, WP_091237051.1, WP_091229372.1, WP_091230922.1, WP_091229239.1, WP_091229240.1, WP_091232902.1, WP_091229414.1, WP_091236384.1, WP_091236980.1, WP_091232492.1, WP_091232977.1, WP_091235168.1, WP_091236178.1, WP_091233516.1, WP_091235613.1, WP_091235585.1, WP_091230449.1, WP_091230453.1, WP_091230456.1